# RNA degradation - Maricurvus nonylphenolicus
KEGG pathway mny03018
Organism: Maricurvus nonylphenolicus (Prokaryotes > Bacteria > other Gammaproteobacteria > Maricurvus)
Projected from a reference pathway through KEGG orthologs, so not all of it need apply to this organism.
Only part of this genome's gene assignments is listed here.
Class: Genetic Information Processing > Folding, sorting and degradation

Genes:
- ppk1 (R50073_03030): polyphosphate kinase [K00937; EC 2.7.4.1]
- pnp (R50073_44890): polyribonucleotide nucleotidyltransferase [K00962; EC 2.7.7.8]
- eno (R50073_34630): enolase 1/2/3 [K01689; EC 4.2.1.11]
- rho (R50073_47560): transcription termination factor Rho [K03628]
- recQ (R50073_21580): ATP-dependent DNA helicase RecQ [K03654; EC 5.6.2.4]
- hfq (R50073_44120): host factor-I protein [K03666]
- rhlB (R50073_11180): ATP-dependent RNA helicase RhlB [K03732; EC 5.6.2.7]
- dnaK (R50073_04120): molecular chaperone DnaK [K04043]
- groL (R50073_38080): chaperonin GroEL [K04077; EC 5.6.1.7]
- R50073_42270: DEAD/DEAH box helicase [K05592; EC 5.6.2.7]
- R50073_24130: hypothetical protein [K08300; EC 3.1.26.12]
- rnr (R50073_42310): ribonuclease R [K12573; EC 3.1.13.1]
